Cysteine and methionine metabolism - Streptomyces kordofanensis
KEGG pathway skor00270
Organism: Streptomyces kordofanensis (Prokaryotes > Bacteria > Actinomycetota > Streptomyces)
Projected from a reference pathway through KEGG orthologs, so not all of it need apply to this organism.
Only part of this genome's gene assignments is listed here.
Class: Metabolism > Amino acid metabolism

## Methionine degradation (module M00035, partly present)
1. L-Methionine => S-Adenosyl-L-methionine. Orthophosphate + Diphosphate + S-Adenosyl-L-methionine <=> ATP + L-Methionine + H2O (R00177, EC 2.5.1.6). Catalysed by S-adenosylmethionine synthetase: metK (LUW75_21280).
2. S-Adenosyl-L-methionine => S-Adenosyl-L-homocysteine. Reaction R04858.
3. S-Adenosyl-L-homocysteine => L-Homocysteine. S-Adenosyl-L-homocysteine + H2O <=> Adenosine + L-Homocysteine (R00192, EC 3.13.2.1). Catalysed by adenosylhomocysteinase: ahcY (LUW75_15680).
4. L-Serine + L-Homocysteine => L-Cystathionine. Reaction R01290.

## Further reactions
  S-Methyl-5-thio-D-ribose 1-phosphate <=> S-Methyl-5-thio-D-ribulose 1-phosphate (R04420, EC 5.3.1.23). Catalysed by methylthioribose-1-phosphate isomerase: mtnA (LUW75_15740).
  L-Homoserine => O-Phospho-L-homoserine. ATP + L-Homoserine <=> ADP + O-Phospho-L-homoserine (R01771, EC 2.7.1.39). Catalysed by homoserine kinase: thrB (LUW75_05960).
  L-Homocysteine => L-Methionine. S-Methyl-L-methionine + L-Homocysteine <=> 2 L-Methionine (R11063, EC 2.1.1.10). Catalysed by homocysteine S-methyltransferase: mmuM (LUW75_02220).
  O-Phospho-L-serine <=> 3-Phosphonooxypyruvate. O-Phospho-L-serine + 2-Oxoglutarate <=> 3-Phosphonooxypyruvate + L-Glutamate (R04173, EC 2.6.1.52). Catalysed by phosphoserine aminotransferase: serC (LUW75_14265).
